Glycine and Serine Metabolism in Mycoplasma alligatoris A21JP2
Subsystem of EMBL GEMs Mycoplasma alligatoris A21JP2, a genome-scale metabolic model of Mycoplasma alligatoris A21JP2. It holds 4 reactions and 2 genes.
The model file names no subsystems; reactions are grouped by the subsystem or pathway that their identifiers have in BiGG, VMH, KEGG or MetaCyc, so a group may be only a fragment of its pathway.

1. Alanine glyoxylate aminotransferase  irreversible, EC 2.6.1.44
   L-Alanine + Glyoxylate <-> Glycine + Pyruvate  (cytosol)
   Genes: WP_050767283.1

2. Glycine hydroxymethyltransferase, reversible, EC 2.1.2.1
   L-Serine + 5,6,7,8-Tetrahydrofolate <-> Glycine + H2O + 5,10-Methylenetetrahydrofolate  (cytosol)
   Genes: WP_005684034.1

3. Glycerate kinase, EC 2.7.1.31
   ATP + (R)-Glycerate -> D-Glycerate 2-phosphate + ADP + H+  (cytosol)

4. L-threonine dehydrogenase, EC 1.1.1.103
   Nicotinamide adenine dinucleotide + L-Threonine -> L-2-Amino-3-oxobutanoate + H+ + Nicotinamide adenine dinucleotide - reduced  (cytosol)